A KEGG organism pathway
Organism: Secundilactobacillus paracollinoides (Prokaryotes > Bacteria > Bacilli > Secundilactobacillus)
Projected from a reference pathway through KEGG orthologs, so not all of it need apply to this organism.

Reaction sequence 1:
(1) D-Galactose <=> alpha-D-Galactose (R10619, EC 5.1.3.3). Catalysed by aldose 1-epimerase: AYR62_00530, AYR62_10640, AYR62_16115.
(2) alpha-D-Galactose => alpha-D-Galactose 1-phosphate. ATP + alpha-D-Galactose <=> ADP + alpha-D-Galactose 1-phosphate (R01092, EC 2.7.1.6). Catalysed by galactokinase: AYR62_09715.
(3) alpha-D-Galactose 1-phosphate + UDP-glucose <=> UDP-alpha-D-galactose + D-Glucose 1-phosphate. UDP-glucose + alpha-D-Galactose 1-phosphate <=> D-Glucose 1-phosphate + UDP-alpha-D-galactose (R00955, EC 2.7.7.12). Catalysed by UDPglucose--hexose-1-phosphate uridylyltransferase: AYR62_09705.
(4) UDP-alpha-D-galactose <=> UDP-glucose. UDP-glucose <=> UDP-alpha-D-galactose (R00291, EC 5.1.3.2). Catalysed by UDP-glucose 4-epimerase: AYR62_09710.

Further reactions:
* UDP-alpha-D-galactose <=> UDP-alpha-D-galactofuranose (R00505, EC 5.4.99.9). Catalysed by UDP-galactopyranose mutase: AYR62_03015.
* Lactose => alpha-D-Glucose + D-Galactose. Lactose + H2O <=> alpha-D-Glucose + D-Galactose (R01678, EC 3.2.1.23). Catalysed by beta-galactosidase: AYR62_01820, AYR62_01825.
* alpha-D-Glucose <=> alpha-D-Glucose 6-phosphate. ATP + alpha-D-Glucose <=> ADP + alpha-D-Glucose 6-phosphate (R01786, EC 2.7.1.2). Catalysed by glucokinase: AYR62_06970, AYR62_13375.
* Galactan => D-Galactose. Galactan + H2O <=> D-Galactose + Galactan (R01105, EC 3.2.1.23). Catalysed by beta-galactosidase: AYR62_01820, AYR62_01825.
* alpha-D-Galactosyl-(1->3)-1D-myo-inositol <=> D-Galactose + myo-Inositol. alpha-D-Galactosyl-(1->3)-1D-myo-inositol + H2O <=> myo-Inositol + D-Galactose (R01194, EC 3.2.1.22). Catalysed by alpha-galactosidase: AYR62_00445, AYR62_01935.
* Raffinose => Sucrose. Raffinose + H2O <=> D-Galactose + Sucrose (R01103, EC 3.2.1.22). Catalysed by alpha-galactosidase: AYR62_00445, AYR62_01935.
* Sucrose => D-Glucose + D-Fructose. Sucrose + H2O <=> D-Fructose + D-Glucose (R00801, EC 3.2.1.20). Catalysed by alpha-glucosidase: AYR62_12800.
* Melibiose => D-Galactose + D-Glucose. Melibiose + H2O <=> D-Galactose + D-Glucose (R01101, EC 3.2.1.22). Catalysed by alpha-galactosidase: AYR62_00445, AYR62_01935.
* Stachyose => D-Galactose + Raffinose. Stachyose + H2O <=> Raffinose + D-Galactose (R03634, EC 3.2.1.22). Catalysed by alpha-galactosidase: AYR62_00445, AYR62_01935.
* D-Gal alpha 1->6D-Gal alpha 1->6D-Glucose => Melibiose + D-Galactose. D-Gal alpha 1->6D-Gal alpha 1->6D-Glucose + H2O <=> D-Galactose + Melibiose (R05549, EC 3.2.1.22). Catalysed by alpha-galactosidase: AYR62_00445, AYR62_01935.
* D-Glucose 1-phosphate <=> UDP-glucose. UTP + D-Glucose 1-phosphate <=> Diphosphate + UDP-glucose (R00289, EC 2.7.7.9). Catalysed by UTP--glucose-1-phosphate uridylyltransferase: AYR62_03025, AYR62_05065.
* D-Glucose 1-phosphate <=> alpha-D-Glucose 6-phosphate (R00959, EC 5.4.2.2). Catalysed by phosphoglucomutase: AYR62_09720.
* 3-beta-D-Galactosyl-sn-glycerol <=> Glycerol + D-Galactose. 3-beta-D-Galactosyl-sn-glycerol + H2O <=> D-Galactose + Glycerol (R01104, EC 3.2.1.22). Catalysed by alpha-galactosidase: AYR62_00445, AYR62_01935.
* Epimelibiose <=> D-Mannose + D-Galactose. Epimelibiose + H2O <=> D-Mannose + D-Galactose (R01329, EC 3.2.1.22). Catalysed by alpha-galactosidase: AYR62_00445, AYR62_01935.
* Melibiitol <=> D-Sorbitol + D-Galactose. Melibiitol + H2O <=> D-Sorbitol + D-Galactose (R02926, EC 3.2.1.22). Catalysed by alpha-galactosidase: AYR62_00445, AYR62_01935.

This pathway is Galactose metabolism - Secundilactobacillus paracollinoides.
KEGG pathway lpd00052
Class: Metabolism > Carbohydrate metabolism

Modules complete in this genome:
* Galactose degradation, Leloir pathway, galactose => alpha-D-glucose-1P (M00632)
* UDP-Gal biosynthesis, Gal => UDP-Gal (M00554)
* UDP-Galf biosynthesis, UDP-Glc => UDP-Galf (M01004)
